A KEGG organism pathway
Organism: Scomber scombrus (Atlantic mackerel) (Eukaryotes > Animals > Fishes > other Teleostei)
Derived from the reference map by orthology, which does not show that the pathway is active here.

[Genes]
* cdk7 (133979021): (RefSeq) cyclin-dependent kinase 7 [K02202; EC 2.7.11.22, 2.7.11.23]
* pole (133979332): (RefSeq) DNA polymerase epsilon catalytic subunit A [K02324; EC 2.7.7.7]
* pole2 (134000933): (RefSeq) DNA polymerase epsilon subunit 2 [K02325; EC 2.7.7.7]
* pole3 (133985550): (RefSeq) DNA polymerase epsilon subunit 3 [K02326; EC 2.7.7.7]
* pold1 (133999146): (RefSeq) DNA polymerase delta catalytic subunit [K02327; EC 2.7.7.7]
* pold2 (133978568): DNA polymerase delta subunit 2 [K02328]
* polr2a (134005442): (RefSeq) DNA-directed RNA polymerase II subunit RPB1 [K03006; EC 2.7.7.6]
* polr2l (133979177): DNA-directed RNA polymerases I, II, and III subunit RPABC5 [K03007]
* polr2j (133977790): DNA-directed RNA polymerase II subunit RPB11 [K03008]
* polr2k (133996552): DNA-directed RNA polymerases I, II, and III subunit RPABC4 [K03009]
* polr2b (133986034): (RefSeq) DNA-directed RNA polymerase II subunit RPB2 isoform X1 [K03010; EC 2.7.7.6]
* polr2c (133982093): DNA-directed RNA polymerase II subunit RPB3 [K03011]
* polr2d (133980068): DNA-directed RNA polymerase II subunit RPB4 [K03012]
* polr2eb (133984654): DNA-directed RNA polymerases I, II, and III subunit RPABC1 [K03013]
* polr2f (133999382): DNA-directed RNA polymerases I, II, and III subunit RPABC2 [K03014]
* polr2g (133985852): DNA-directed RNA polymerase II subunit RPB7 [K03015]
* polr2h (133984806): DNA-directed RNA polymerases I, II, and III subunit RPABC3 [K03016]
* polr2i (133980653): DNA-directed RNA polymerase II subunit RPB9 [K03017]
* gtf2h1 (133982232): transcription initiation factor TFIIH subunit 1 [K03141]
* gtf2h2 (133979098): transcription initiation factor TFIIH subunit 2 [K03142]
* gtf2h3 (133979003): transcription initiation factor TFIIH subunit 3 [K03143]
* gtf2h4 (133996073): transcription initiation factor TFIIH subunit 4 [K03144]
* pold3 (133990015): DNA polymerase delta subunit 3 [K03504]
* pold4 (134001644): DNA polymerase delta subunit 4 [K03505]
* pole4 (133984986): (RefSeq) DNA polymerase epsilon subunit 4 isoform X1 [K03506; EC 2.7.7.7]
* rbx1 (133999119): (RefSeq) E3 ubiquitin-protein ligase RBX1 [K03868; EC 2.3.2.32]
* pcna (133978942): proliferating cell nuclear antigen [K04802]
* ccnh (133978883): cyclin H [K06634]
* rpa1 (133980781): replication protein A 70 kDa DNA-binding subunit [K07466]
* 133993953: replication factor A1 [K07466]
* ddb2 (133982508): DNA damage-binding protein 2 [K10140]
* ercc8 (133978934): DNA excision repair protein ERCC-8 [K10570]
* cul4a (133984564): cullin 4 [K10609]
* cul4b (133986440): cullin 4 [K10609]
* ddb1 (133982864): DNA damage-binding protein 1 [K10610]
* rpa2 (133984049): replication protein A 32 kDa subunit [K10739]
* 133995960: replication factor A2 [K10739]
* rpa3 (133996608): replication protein A 14 kDa subunit [K10740]
* lig1 (133990659): (RefSeq) DNA ligase 1 [K10747; EC 6.5.1.1, 6.5.1.6, 6.5.1.7]
* rfc1 (133991101): replication factor C subunit 1 [K10754]
* rfc4 (133984852): replication factor C subunit 2/4 [K10755]
* rfc2 (133987868): replication factor C subunit 2/4 [K10755]
* rfc5 (133978699): replication factor C subunit 3/5 [K10756]
* rfc3 (133994130): replication factor C subunit 3/5 [K10756]
* xpc (133987605): xeroderma pigmentosum group C-complementing protein [K10838]
* rad23ab (133984959): UV excision repair protein RAD23 [K10839]
* rad23b (133995031): UV excision repair protein RAD23 [K10839]
* rad23aa (133999463): UV excision repair protein RAD23 [K10839]
* cetn2 (133985622): centrin-2 [K10840]
* ercc6 (133991664): DNA excision repair protein ERCC-6 [K10841]
* mnat1 (134000796): CDK-activating kinase assembly factor MAT1 [K10842]
* ercc3 (133977834): (RefSeq) general transcription and DNA repair factor IIH helicase subunit XPB [K10843; EC 5.6.2.4]
* ercc2 (133980099): (RefSeq) general transcription and DNA repair factor IIH helicase subunit XPD [K10844; EC 5.6.2.3]
* gtf2h5 (133997695): TFIIH basal transcription factor complex TTD-A subunit [K10845]
* ercc5 (133984445): DNA excision repair protein ERCC-5 [K10846]
* xpa (133994373): DNA-repair protein complementing XP-A cells [K10847]
* ercc4 (134003449): DNA repair endonuclease XPF [K10848; EC 3.1.-.-]
* ercc1 (133992711): DNA excision repair protein ERCC-1 [K10849]
* uvssa (133986018): UV-stimulated scaffold protein A [K23720]

This pathway is Nucleotide excision repair - Scomber scombrus (Atlantic mackerel).
KEGG pathway ssco03420
Class: Genetic Information Processing > Replication and repair
